Pathway: Nitrogen metabolism - Drosophila mojavensis
KEGG pathway dmo00910
Organism: Drosophila mojavensis (Eukaryotes > Animals > Insects > Diptera)
The steps and any description are KEGG's general ones. This genome's genes are matched to them by orthology.
Class: Metabolism > Energy metabolism

Reactions
* Ammonia => L-Glutamine. ATP + L-Glutamate + Ammonia <=> ADP + Orthophosphate + L-Glutamine (R00253, EC 6.3.1.2). Catalysed by glutamine synthetase: Dmoj_GI16461.
* L-Glutamate <=> Ammonia. L-Glutamate + NAD+ + H2O <=> 2-Oxoglutarate + Ammonia + NADH + H+ (R00243, EC 1.4.1.3). Catalysed by glutamate dehydrogenase (NAD(P)+): Dmoj_GI23212, Dmoj_GI23213.
* L-Glutamate <=> Ammonia. L-Glutamate + NADP+ + H2O <=> 2-Oxoglutarate + Ammonia + NADPH + H+ (R00248, EC 1.4.1.3). Catalysed by glutamate dehydrogenase (NAD(P)+): Dmoj_GI23212, Dmoj_GI23213.

Other genes on the map
* Dmoj_GI22276: uncharacterized protein, isoform
* Dmoj_GI15717: uncharacterized protein, isoform
* Dmoj_GI11930: uncharacterized protein, isoform
* Dmoj_GI10376: uncharacterized protein, isoform
